Organism: Schrenkiella parvula
Source: MapMan bin assignment (PLAZA 5.0)

Genes assigned to this bin (2):
- Sp3g08540
- Sp6g38620

MapMan bin: Cell cycle organisation > organellar DNA replication > DNA gyrase complex > subunit B
Identifier: 13.5.3.2
Parent bin: Cell cycle organisation > organellar DNA replication > DNA gyrase complex
